Triglyceride biosynthesis

Organism: Sus scrofa
Source: Reactome R-SSC-75109; GO: triglyceride biosynthetic process (GO:0019432)

Inferred computationally, by protein orthology, from the curated human pathway; names of forms and residue numbers follow that pathway's proteins.

References, PMID: 8944226

Part of: Triglyceride metabolism

Steps, following the curated links (steps without a link are placed after those that make their inputs):

(1) AGMO cleaves alkylglycerol into fatty aldehyde and glycerol
Equation: O2 + alkylglycerol + BH4 -> H2O + fatty aldehyde + Glycerol + q-BH2
Takes place in: cytosol
Catalysed by: AGMO [endoplasmic reticulum membrane], glyceryl-ether monooxygenase activity (EC 1.14.16.5)
Where:
  BH4 = sapropterin
  q-BH2 = L-erythro-7,8-dihydrobiopterin
References, PMID: 20643956

(2) Conversion of Glycerol to Glycerol-3-phosphate
Equation: ATP + Glycerol -> ADP + G3P
Takes place in: cytosol
Catalysed by: GK,GK2,GK3P, glycerol kinase activity (EC 2.7.1.30)
Where:
  G3P = sn-glycerol 3-phosphate(2-)
  GK,GK2,GK3P = any of GK(1-559), Homologues of GK3P, GK2
  Homologues of GK3P = any of A0A287BD08, GK(1-553)
References, PMID: 15845384
Leads to: step 3
Leads on, in another pathway, to: G3P is acylated to 1-acyl LPA by GPAM/GPAT2 (OM) (in Synthesis of PA); G3P is acylated to 1-acyl LPA by AGPAT6 (in Synthesis of PA)

(3) Conversion of glycerol-3-phosphate to lysophosphatidic acid
Equation: G3P + FACoA -> 1-acyl LPA + CoA-SH
Takes place in: cytosol
Catalysed by: GPAM or GPAT2 [mitochondrial outer membrane], glycerol-3-phosphate O-acyltransferase activity (EC 2.3.1.15)
Where:
  FACoA = fatty acyl-CoA(4-)
  1-acyl LPA = 1-acyl-sn-glycerol 3-phosphate
  CoA-SH = coenzyme A(4-)
  GPAM or GPAT2 = any of Homologues of GPAM(1-828), GPAT2
  Homologues of GPAM(1-828) = any of GPAM(1-828)
References, PMID: 18718904, 19336658, 18238778
Follows, from another pathway: DHAP is converted to G3P by GPD1/GPD1L (in Synthesis of PA)
Leads on, in another pathway, to: 1-acyl LPA is acylated to PA by AGPAT (LPAAT) (in Synthesis of PA)

(4) Conversion of Phosphatidic Acid to Diacylglycerol
Equation: H2O + 1,2-daG3P -> DAG + Pi
Takes place in: cytosol
Catalysed by: lipins [endoplasmic reticulum membrane], phosphatidate phosphatase activity (EC 3.1.3.4)
Where:
  1,2-daG3P = 1,2-diacyl-sn-glycerol 3-phosphate(2-)
  DAG = 1,2-diacyl-sn-glycerol
  lipins = any of LPIN1, LPIN2, LPIN3
References, PMID: 17158099, 18694939
Follows, from another pathway: 1-acyl LPA is acylated to PA by AGPAT (LPAAT) (in Synthesis of PA)
Leads to: step 6, step 5

(5) Conversion of Diacylglycerol to Triacylglycerol [DGAT2]
Equation: DAG + FACoA -> TAG + CoA-SH
Takes place in: cytosol
Catalysed by: LOC110259135 [endoplasmic reticulum membrane], diacylglycerol O-acyltransferase activity (EC 2.3.1.20)
Where:
  TAG = triglyceride
References, PMID: 11481335, 14521909

(6) Conversion of Diacylglycerol to Triacylglycerol [DGAT1]
Equation: DAG + FACoA -> TAG + CoA-SH
Takes place in: cytosol
Catalysed by: DGAT1 tetramer [endoplasmic reticulum membrane], diacylglycerol O-acyltransferase activity (EC 2.3.1.20)
Where:
  DGAT1 tetramer = complex of 4 DGAT1
References, PMID: 11672446

(7) MOGAT1,2,3 transfer acyl group from acyl-CoA to 2-acylglycerol to form DAG
Equation: 2AG + acyl-CoA -> DAG + CoA-SH
Takes place in: cytosol
Catalysed by: MOGAT1,2,3 [endoplasmic reticulum membrane], 2-acylglycerol O-acyltransferase activity (EC 2.3.1.22)
Where:
  2AG = 2-monoglyceride
  MOGAT1,2,3 = any of MOGAT1, MOGAT2
References, PMID: 14970677, 12824082, 12618427, 25838202

Members (13): A0A287BD08, AGMO, DGAT1, GK, GK2, GPAM, GPAT2, LOC110259135, LPIN1, LPIN2, LPIN3, MOGAT1, MOGAT2